A KEGG organism pathway
Organism: Chryseobacterium taklimakanense (Prokaryotes > Bacteria > Bacteroidota > Chryseobacterium)
Genes are placed on KEGG's reference pathway by orthology. The organism may not use every step.

## Genes
  trpE (4412677_00049): Anthranilate synthase component 1 [K01657; EC 4.1.3.27]
  pabA (4412677_00048): Para-aminobenzoate synthase glutamine amidotransferase component II [K01658; EC 4.1.3.27]
  4412677_00216: Long-chain-fatty-acid--CoA ligase FadD15 [K01897; EC 6.2.1.3]
  4412677_00865: Long-chain-fatty-acid--CoA ligase FadD15 [K01897; EC 6.2.1.3]
  ribA (4412677_01132): GTP cyclohydrolase-2 [K01497; EC 3.5.4.25]
  ribD_2 (4412677_02352): Riboflavin biosynthesis protein RibD [K11752; EC 3.5.4.26, 1.1.1.193]
  oprM (4412677_00624): Outer membrane protein oprM precursor [K18139]
  yidC (4412677_01187): Oxa1Ec [K03217]
  secDF (4412677_00688): bifunctional preprotein translocase subunit SecD/SecF [K12257]
  4412677_01230: preprotein translocase subunit SecE [K03073]
  4412677_02444: preprotein translocase subunit SecG [K03075]
  secY (4412677_01923): preprotein translocase subunit SecY [K03076]
  yajC (4412677_01278): preprotein translocase subunit YajC [K03210]
  secA (4412677_01669): preprotein translocase subunit SecA [K03070; EC 7.4.2.8]
  ftsY (4412677_01995): Cell division protein FtsY homolog [K03110]
  ffh (4412677_00440): Fifty-four homolog [K03106; EC 3.6.5.4]
  vraR (4412677_02191): Response regulator protein vraR [K07692]

## Compounds on the reference map, across all species
Oxygen; Orthophosphate; Sulfate; Succinate semialdehyde; 4-Aminobutanoate; L-Noradrenaline; L-Adrenaline; L-Fucose; N-Butyryl-L-homoserine lactone; N-(3-Oxooctanoyl)homoserine lactone; N-Heptanoylhomoserine lactone; N-(3-Hydroxy-7-cis-tetradecenoyl)homoserine lactone; 2-Heptyl-3-hydroxy-quinolone; AI-2; 3',5'-Cyclic diGMP; CAI-1; N-Acyl-L-homoserine lactone; cis-11-Methyl-2-dodecenoic acid; 2-Heptyl-4(1H)-quinolone; N-(4-Coumaroyl)-L-homoserine lactone; (4S)-4-Hydroxy-5-phosphooxypentane-2,3-dione; N-(3-Hydroxybutanoyl)-L-homoserine lactone; N-Hexanoyl-L-homoserine lactone; N-(3-Oxohexanoyl)-L-homoserine lactone; N-Octanoyl-L-homoserine lactone; N-3-Hydroxyoctanoyl-L-homoserine lactone; N-3-Oxo-dodecanoyl-L-homoserine lactone; cis-2-Dodecenoic acid; AIP-1; CSP; CSP; Blp; SHP2; SHP3; cCF10; iCF10; cAD1; iAD1; ComX pheromone; PhrA pentapeptide; PhrC pentapeptide; PhrE pentapeptide; PhrF pentapeptide; PhrG pentapeptide; PhrH pentapeptide; PhrK pentapeptide; NprX peptide; PapR peptide; AIP-2; AIP-3; AIP-4; AgrD peptide; AgrD1 peptide; GBAP; R-THMF

The pathway described above: Quorum sensing - Chryseobacterium taklimakanense
KEGG pathway ctak02024
Class: Cellular Processes > Cellular community - prokaryotes

Quorum sensing (QS) is a regulatory system that allows bacteria to share information about cell density and adjust gene expression accordingly. All QS bacteria produce and release chemical signal molecules called autoinducers (AIs) that increase in concentration as a function of cell density. The most commonly studied AIs belong to one of the following three categories: acylated homoserine lactones, also referred to as AI-1, used by Gram-negative bacteria; peptide signals, used by Gram-positive bacteria; and AI-2, used by both Gram-negative and Gram-positive bacteria. QS can be divided into at least 4 steps: production of AIs by the bacterial cell; release of AIs, either actively or passively, into the surrounding environment; recognition of AIs by specific receptors; and leading to changes in gene regulation once they exceed a threshold concentration. The processes controlled by QS include virulence, competence, conjugation, antibiotic production, motility, sporulation, and biofilm formation.

## Related pathways
  Flagellar assembly
